ADP-L-glycero-beta-D-manno-heptose biosynthesis in Candidatus Defluviicoccus seviourii

Class: Nucleotide-sugar biosynthesis. Proteins placed by automatic annotation (unreviewed entries).

Sub-pathway: ADP-L-glycero-beta-D-manno-heptose from D-glycero-beta-D-manno-heptose 7-phosphate
Step 3 of 4: D-glycero-beta-D-manno-heptose 1-phosphate adenylyltransferase (EC 2.7.7.70); D-glycero-beta-D-manno-heptose-7-phosphate kinase (EC 2.7.1.167). Genes: hldE (DF3PA_80138, A0A564WJ26)
  D-glycero-beta-D-manno-heptose 1-phosphate + ATP + H(+) = ADP-D-glycero-beta-D-manno-heptose + diphosphate [RHEA:27465]
  D-glycero-beta-D-manno-heptose 7-phosphate + ATP = D-glycero-beta-D-manno-heptose 1,7-bisphosphate + ADP + H(+) [RHEA:27473]
